Organism: Cucumis sativus L.
Source: MapMan bin assignment (PLAZA 5.0)

Asparagine (8):
CsaV3_6G045440, CsaV3_1G043170, CsaV3_1G039010, CsaV3_4G035950, CsaV3_6G031950, CsaV3_6G016090, CsaV3_6G039090, CsaV3_4G034720

Acids (39):
CsaV3_1G000560, CsaV3_1G040720, CsaV3_1G041170, CsaV3_1G041720, CsaV3_1G044260, CsaV3_2G001290, CsaV3_2G013400, CsaV3_2G013530, CsaV3_2G014950, CsaV3_2G025820, CsaV3_3G000880, CsaV3_3G005070, CsaV3_3G005080, CsaV3_3G006730, CsaV3_3G009570, CsaV3_3G011200, CsaV3_3G012920, CsaV3_3G018170, CsaV3_3G019470, CsaV3_3G040500, CsaV3_3G041150, CsaV3_3G043020, CsaV3_4G014580, CsaV3_4G024670, CsaV3_4G033640,
CsaV3_5G001660, CsaV3_5G014210, CsaV3_5G014420, CsaV3_5G014440, CsaV3_5G024880, CsaV3_5G034310, CsaV3_5G039900, CsaV3_6G031510, CsaV3_6G044420, CsaV3_7G000760, CsaV3_7G001970, CsaV3_7G005980, CsaV3_7G021780, CsaV3_7G027790

MapMan bin: Amino acid metabolism > biosynthesis > aspartate family
Identifier: 4.1.2
Parent bin: Amino acid metabolism > biosynthesis
Child terms with annotated genes: Amino acid metabolism > biosynthesis > aspartate family > asparagine (8); Amino acid metabolism > biosynthesis > aspartate family > aspartate-derived amino acids (39)
